MapMan bin: Vesicle trafficking > post-Golgi trafficking > clathrin coated vesicle (CCV) machinery > TPLATE cargo co-adaptor complex > component LOLITA
Species: Solanum lycopersicum
Database: MapMan bin assignment (PLAZA 5.0)
Identifier: 22.3.1.7.3
Parent bin: Vesicle trafficking > post-Golgi trafficking > clathrin coated vesicle (CCV) machinery > TPLATE cargo co-adaptor complex

Genes assigned to this bin (3):
- LOC101247418 (uncharacterized LOC101247418)
- LOC101263822 (uncharacterized LOC101263822)
- LOC101268157 (uncharacterized LOC101268157)
